Phospholipid metabolism in Sulfurirhabdus autotrophica

Class: Lipid metabolism. Proteins placed by automatic annotation (unreviewed entries).

Member: acyl phosphate:glycerol-3-phosphate acyltransferase (EC 2.3.1.275). Genes: plsY (EDC63_11721, A0A4R3XUR5)
  an acyl phosphate + sn-glycerol 3-phosphate = a 1-acyl-sn-glycero-3-phosphate + phosphate [RHEA:34075]
Member: phosphate acyltransferase (EC 2.3.1.274). Genes: plsX (EDC63_10129, A0A4R3YGJ0)
  a fatty acyl-[ACP] + phosphate = an acyl phosphate + holo-[ACP] [RHEA:42292]
